16S rRNA modification in Aquella oligotrophica DSM 100970

Genome GCF_002892535.1 (Betaproteobacteria); 11 of 16 orthologous groups present.

- RsmA, 16S rRNA A1518 and A1519 N6-dimethyltransferase RsmA/KsgA/DIM1 (COG0030; EC 2.1.1.182): CUN60_RS00655 (WP_102950170.1, 251 aa)
  adenosine(1518)/adenosine(1519) in 16S rRNA + 4 S-adenosyl-L-methionine = N(6)-dimethyladenosine(1518)/N(6)-dimethyladenosine(1519) in 16S rRNA + 4 S-adenosyl-L-homocysteine + 4 H(+)
- RsmB, 16S rRNA C967 or C1407 C5-methylase, RsmB/RsmF family (COG0144; EC 2.1.1.176): CUN60_RS00765 (WP_102950192.1, 411 aa), CUN60_RS04090 (WP_102950801.1, 410 aa), CUN60_RS04840 (WP_102950943.1, 319 aa)
  cytidine(967) in 16S rRNA + S-adenosyl-L-methionine = 5-methylcytidine(967) in 16S rRNA + S-adenosyl-L-homocysteine + H(+)
- RsmD, 16S rRNA G966 N2-methylase RsmD (COG0742; EC 2.1.1.171): CUN60_RS07880 (WP_102951512.1, 178 aa)
  guanosine(966) in 16S rRNA + S-adenosyl-L-methionine = N(2)-methylguanosine(966) in 16S rRNA + S-adenosyl-L-homocysteine + H(+)
- RsmE, 16S rRNA U1498 N3-methylase RsmE (COG1385; EC 2.1.1.193): CUN60_RS01530 (WP_102950338.1, 241 aa)
  uridine(1498) in 16S rRNA + S-adenosyl-L-methionine = N(3)-methyluridine(1498) in 16S rRNA + S-adenosyl-L-homocysteine + H(+)
- RsmG, 16S rRNA G527 N7-methylase RsmG (COG0357; EC 2.1.1.170): CUN60_RS10530 (WP_158649393.1, 204 aa)
  guanosine(527) in 16S rRNA + S-adenosyl-L-methionine = N(7)-methylguanosine(527) in 16S rRNA + S-adenosyl-L-homocysteine
- RmsH, 16S rRNA C1402 N4-methylase RsmH (COG0275; EC 2.1.1.199): CUN60_RS02115 (WP_102950446.1, 306 aa)
  cytidine(1402) in 16S rRNA + S-adenosyl-L-methionine = N(4)-methylcytidine(1402) in 16S rRNA + S-adenosyl-L-homocysteine + H(+)
- RsmI, 16S rRNA C1402 (ribose-2'-O) methylase RsmI (COG0313; EC 2.1.1.198): CUN60_RS00280 (WP_102950095.1, 278 aa), CUN60_RS07840 (WP_102951504.1, 231 aa)
  cytidine(1402) in 16S rRNA + S-adenosyl-L-methionine = 2'-O-methylcytidine(1402) in 16S rRNA + S-adenosyl-L-homocysteine + H(+)
- RimM, 16S rRNA maturation factor RimM (COG0806): CUN60_RS11735 (WP_102952223.1, 169 aa)
- RsuA, 16S rRNA U516 or 23S rRNA U2605 pseudouridylate synthase RsuA (COG1187; EC 5.4.99.19): CUN60_RS01845 (WP_102950399.1, 356 aa), CUN60_RS04400 (WP_102950858.1, 236 aa), CUN60_RS05380 (WP_102951049.1, 189 aa)
  uridine(516) in 16S rRNA = pseudouridine(516) in 16S rRNA
- YbeY, 16S rRNA maturation RNase YbeY (COG0319): CUN60_RS05450 (WP_102951059.1, 150 aa)
- RlmE, 16S rRNA U1369 methylase RlmE/FtsJ (COG0293): CUN60_RS04115 (WP_102950806.1, 211 aa)
Not found in this genome: RsmC (COG2813), IMP4 (COG2136), Nop10 (COG2260), Tsr3 (COG2042), GAR1 (COG3277)
